Type III secretion system in Candidatus Ruthia magnifica Cm Calyptogena magnifica

Genome GCF_000015105.1 (Gammaproteobacteria); 1 of 37 orthologous groups present.

- MltE, Lytic murein transglycosylase or regulatory protein (may contain LysM/invasin domain), includes type III secretion system proteins IagB/IpgF/YsaH (COG0741): RMAG_RS03765 (WP_024792173.1, 504 aa)
Not found in this genome: FlgN (COG3418), LcrH (COG6021), LcrQ (COG6030), SctA (COG6009), SctB (COG6010), SctD (COG6011), SctE (COG5613), SctF (COG6012), SctG (COG3126), SctI (COG6013), SctJ (COG4669), SctK (COG6014), SctL (COG1317), SctN (COG1157), SctO (COG6015), SctP (COG6016), SctQ (COG1886), SctR (COG4790), SctS (COG4794), SctT (COG4791), SctU (COG4792), SctV (COG4789), SctW (COG6017), SycN (COG6023), TyeA (COG6024), YlqH (COG2257), YopE (COG6025), YopH (COG5599), YopM (COG4886), YopP (COG6026), YopR (COG6028), YopT (COG6029), YscB (COG6020), YscE (COG6019), YscG (COG6018), YscX (COG6022)
